Chromatin organisation > nucleosome remodeling > other chromatin remodeling activities > SMARCAL1-like group > chromatin remodeling factor (SMARCAL1)
Beta vulgaris, MapMan bin assignment (PLAZA 5.0)

Identifier: 12.4.8.4.1
Parent bin: Chromatin organisation > nucleosome remodeling > other chromatin remodeling activities > SMARCAL1-like group

Genes assigned to this bin (2):
- EL10Ac3g06234
- EL10Ac5g11090
